One subsystem of AGORA2 Parasporobacterium paucivorans DSM 15970, a genome-scale metabolic model of Parasporobacterium paucivorans DSM 15970, version 2.01: 45 reactions and 20 genes.
Reactions are grouped by the subsystem they have in other AGORA2 strains.

1. CDP-glycerol polyglycerophosphate glycerophosphotransferase
   N-Acetyl-beta-D-mannosaminyl-1,4-N-acetyl-D- glucosaminyldiphosphoundecaprenol + 45 CDPglycerol <-> 45 CMP + 45 H+ + Prenol-45n teichoic acid  (cytoplasm)
   MetaNetX MNXR28650

2. D-alanine-polyphosphoribitol ligase
   45 D-alanine + 45 ATP + Prenol-45n teichoic acid -> 45 AMP + 45 H2O + 45 Diphosphate + Prenol-45n teichoic acid-alanine substituted  (cytoplasm)
   MetaNetX MNXR28649

3. Teichoic acid D-alanine substituted export
   Peptidoglycan polymer (n-1 subunits) + Prenol-45n teichoic acid-alanine substituted <-> glycerol teichoic acid (n=45), linked, D-ala substituted + Undecaprenyl phosphate  (cytoplasm)
   Genes: (BUA79_RS10530 or BUA79_RS10260) and unknown gene
   MetaNetX MNXR28654

4. UDP-N-acetylglucosamine:undecaprenylphosphate N-acetylglucosamine -1-phosphate transferase, EC 2.7.8.33
   UDP-N-acetyl-alpha-D-glucosamine(2-) + Undecaprenyl phosphate -> UMP + Undecaprenyl diphospho N-acetyl-glucosamine  (cytoplasm)
   MetaNetX MNXR81467

5. Minor teichoic acid synthesis (n=30)
   H2O + 30 UDP-N-acetyl-D-galactosamine(2-) + 30 UDPglucose <-> minor teichoic acid (acetylgalactosamine glucose phosphate, n=30) + 30 UDP + 30 UMP  (cytoplasm)
   MetaNetX MNXR84311

6. phospho-N-acetylmuramoyl-pentapeptide-transferase (gamma-glutamate), EC 2.7.8.13
   UDP-N-acetylmuramoyl-L-alanyl-gamma-D-glutamyl-L-lysyl-D-alanyl-D-alanine + Undecaprenyl phosphate -> Undecaprenyl-diphospho-N-acetylmuramoyl-L-alanyl-gamma-D-glutamyl-L-lysyl-D-alanyl-D-alanine + UMP  (cytoplasm)
   Genes: BUA79_RS06120
   MetaNetX MNXR55822

7. UDP-N-acetylglucosamine-N-acetylmuramyl-(pentapeptide)pyrophosphoryl-undecaprenol N-acetylglucosamine transferase, EC 2.4.1.227
   Undecaprenyl-diphospho-N-acetylmuramoyl-L-alanyl-gamma-D-glutamyl-L-lysyl-D-alanyl-D-alanine + UDP-N-acetyl-alpha-D-glucosamine(2-) -> H+ + Undecaprenyl-diphospho-N-acetylmuramoyl-(N-acetylglucosamine)-L-alanyl-gamma-D-glutamyl-L-lysyl-D-alanyl-D-alanine + UDP  (cytoplasm)
   Genes: BUA79_RS09640
   MetaNetX MNXR55984

8. glutamine synthetase (uaaGgla), EC 6.3.1.2
   ATP + Ammonium + Undecaprenyl-diphospho-N-acetylmuramoyl-(N-acetylglucosamine)-L-alanyl-gamma-D-glutamyl-L-lysyl-D-alanyl-D-alanine -> ADP + H+ + phosphate + Undecaprenyl-diphospho-N-acetylmuramoyl-(N-acetylglucosamine)-L-alanyl-D-isoglutaminyl-L-lysyl-D-alanyl-D-alanine  (cytoplasm)
   Genes: BUA79_RS07295
   MetaNetX MNXR83020

9. phospho-N-acetylmuramoyl-pentapeptide-transferase (meso-2,6-diaminopimelate), EC 2.7.8.13
   Undecaprenyl phosphate + UDP-N-acetylmuramoyl-L-alanyl-D-glutamyl-meso-2,6-diaminopimeloyl-D-alanyl-D-alanine -> Undecaprenyl-diphospho-N-acetylmuramoyl-L-alanyl-D-glutamyl-meso-2,6-diaminopimeloyl-D-alanyl-D-alanine + UMP  (cytoplasm)
   Genes: BUA79_RS06120
   MetaNetX MNXR4101

10. UDP-N-acetylglucosamine-N-acetylmuramyl-(pentapeptide)pyrophosphoryl-undecaprenol N-acetylglucosamine transferase, EC 2.4.1.227
   UDP-N-acetyl-alpha-D-glucosamine(2-) + Undecaprenyl-diphospho-N-acetylmuramoyl-L-alanyl-D-glutamyl-meso-2,6-diaminopimeloyl-D-alanyl-D-alanine -> H+ + Undecaprenyl-diphospho-N-acetylmuramoyl-(N-acetylglucosamine)-L-ala-D-glu-meso-2,6-diaminopimeloyl-D-ala-D-ala + UDP  (cytoplasm)
   Genes: BUA79_RS09640
   MetaNetX MNXR55985

11. glutamine synthetase (uaagmda), EC 6.3.1.2
   ATP + Ammonium + Undecaprenyl-diphospho-N-acetylmuramoyl-(N-acetylglucosamine)-L-ala-D-glu-meso-2,6-diaminopimeloyl-D-ala-D-ala -> ADP + H+ + phosphate + Undecaprenyl-diphospho-N-acetylmuramoyl-(N-acetylglucosamine)-L-alanyl-D-glutaminyl-meso-2,6-diaminopimeloyl-D-alanyl-D-alanine  (cytoplasm)
   Genes: BUA79_RS07295
   MetaNetX MNXR83021

12. Peptidoglycan subunit synthesis
   Peptidoglycan polymer (n-1 subunits) + H+ + Undecaprenyl-diphospho-N-acetylmuramoyl-(N-acetylglucosamine)-L-ala-D-glu-meso-2,6-diaminopimeloyl-D-ala-D-ala -> Peptidoglycan polymer (n subunits) + CO2 + Undecaprenyl diphosphate  (cytoplasm)
   Genes: BUA79_RS02635
   MetaNetX MNXR67415

13. undecaprenyl-diphosphatase, EC 3.6.1.27
   H2O + Undecaprenyl diphosphate -> H+ + phosphate + Undecaprenyl phosphate  (cytoplasm)
   Genes: BUA79_RS04200 or BUA79_RS04920
   MetaNetX MNXR55989

14. Teichoic acid glucose substituted export
   Peptidoglycan polymer (n-1 subunits) + Prenol-45n teichoic acid-glucose substituted <-> glycerol teichoic acid (n=45), linked, glucose substituted + Undecaprenyl phosphate  (cytoplasm)
   Genes: unknown gene and (BUA79_RS10530 or BUA79_RS10260)
   MetaNetX MNXR28653

15. Teichoic acid unsubstituted export
   Peptidoglycan polymer (n-1 subunits) + Prenol-45n teichoic acid <-> glycerol teichoic acid (n=45), linked, unsubstituted + Undecaprenyl phosphate  (cytoplasm)
   Genes: unknown gene and (BUA79_RS10530 or BUA79_RS10260)
   MetaNetX MNXR28652

16. Polyglycerol-phosphate alpha-glucosyltransferase
   Prenol-45n teichoic acid + 45 UDPglucose <-> 45 H+ + Prenol-45n teichoic acid-glucose substituted + 45 UDP  (cytoplasm)
   MetaNetX MNXR80491

17. glucosamine-1-phosphate N-acetyltransferase, EC 2.3.1.157
   Acetyl-CoA + D-Glucosamine 1-phosphate -> N-Acetyl-D-glucosamine 1-phosphate + CoA + H+  (cytoplasm)
   Genes: unknown gene and BUA79_RS06180
   MetaNetX MNXR2417

18. glutamine synthetase (uaaAgld), EC 6.3.1.2
   ATP + Ammonium + Undecaprenyl-diphospho-N-acetylmuramoyl-(N-acetylglucosamine)-L-alanyl-D-glutamyl-L-lysyl-D-alanyl-D-alanine -> ADP + H+ + phosphate + Undecaprenyl-diphospho-N-acetylmuramoyl-(N-acetylglucosamine)-L-alanyl-D-glutaminyl-L-lysyl-D-alanyl-D-alanine  (cytoplasm)
   Genes: BUA79_RS07295
   MetaNetX MNXR83019

19. Hexadecanoyl(palmitoyl)-glycerol-3-phosphate O-acyltransferase
   Glycerol 3-phosphate + fa6coa,Iso-C16:0 CoA Isohexadecanoyl-CoA <-> 1-hexadecanoyl-sn-glycerol 3-phosphate + CoA  (cytoplasm)
   Genes: BUA79_RS00085 and BUA79_RS05105
   MetaNetX MNXR80496

20. isoheptadecanoyl-UDP-glucosyltransferase (monoglucosyl)
   1,2-Diisoheptadecanoyl-sn-glycerol + UDPglucose <-> H+ + Monoglucosyl-1,2 diisoheptadecanoylglycerol + UDP  (cytoplasm)
   MetaNetX MNXR80528

21. isoheptadecanoyl-UDP-glucosyltransferase (diglucosyl)
   Monoglucosyl-1,2 diisoheptadecanoylglycerol + UDPglucose <-> Diglucosyl-1,2 diisoheptadecanoylglycerol + H+ + UDP  (cytoplasm)
   MetaNetX MNXR80519

22. isoheptadecanoyl-lipoteichoic acid synthesis (n=24), linked, unsubstituted, EC 2.7.8.12
   24 CDPglycerol + Diglucosyl-1,2 diisoheptadecanoylglycerol <-> 24 CMP + 24 H+ + Isoheptadecanoyllipoteichoic acid (n=24), linked, unsubstituted  (cytoplasm)
   MetaNetX MNXR28749

23. Isoheptadecanoyl-lipoteichoic acid synthesis n=24 linked glucose substituted
   Isoheptadecanoyllipoteichoic acid (n=24), linked, unsubstituted + 24 UDPglucose <-> 24 H+ + Isoheptadecanoyllipoteichoic acid (n=24), linked, glucose substituted + 24 UDP  (cytoplasm)
   MetaNetX MNXR80537

24. Isoheptadecanoyl-lipoteichoic acid synthesis n=24 unlinked D-alanine substituted
   24 D-alanine + 24 ATP + Isoheptadecanoyllipoteichoic acid (n=24), linked, unsubstituted -> 24 AMP + 24 H2O + Isoheptadecanoyllipoteichoic acid (n=24), linked, D-alanine substituted + 24 Diphosphate  (cytoplasm)
   MetaNetX MNXR28776

25. isoheptadecanoyl-lipoteichoic acid synthesis (n=24), linked, N-acetylglucosamine substituted, EC 2.7.8.-
   Isoheptadecanoyllipoteichoic acid (n=24), linked, unsubstituted + 24 UDP-N-acetyl-alpha-D-glucosamine(2-) <-> 24 H+ + Isoheptadecanoyllipoteichoic acid (n=24), linked, N-acetyl-D-glucosamine + 24 UDP  (cytoplasm)
   MetaNetX MNXR67457

26. phosphoglucosamine mutase, EC 5.4.2.10
   D-Glucosamine 1-phosphate <-> D-Glucosamine 6-phosphate  (cytoplasm)
   Genes: BUA79_RS10195 or BUA79_RS01670
   MetaNetX MNXR4183

27. Stearoyl-glycerol-3-phosphate O-acyltransferase
   Glycerol 3-phosphate + Stearoyl-CoA (n-C18:0CoA) -> 1-octadecanoyl-sn-glycerol 3-phosphate + CoA  (cytoplasm)
   Genes: BUA79_RS05105 and BUA79_RS00085
   MetaNetX MNXR92341

28. Stearoyl-UDP-glucosyltransferase monoglucosyl
   1,2-Diacyl-sn-glycerol (dioctadecanoyl, n-C18:0) + UDPglucose -> H+ + Monoglucosyl-1,2 distearoylglycerol + UDP  (cytoplasm)
   MetaNetX MNXR94335

29. Stearoyl-UDP-glucosyltransferase diglucosyl
   Monoglucosyl-1,2 distearoylglycerol + UDPglucose -> Diglucosyl-1,2 distearoylglycerol + H+ + UDP  (cytoplasm)
   MetaNetX MNXR80518

30. stearoyl-lipoteichoic acid synthesis (n=24), linked, unsubstituted, EC 2.7.8.12
   24 CDPglycerol + Diglucosyl-1,2 distearoylglycerol <-> 24 CMP + 24 H+ + Stearoyllipoteichoic acid (n=24), linked, unsubstituted  (cytoplasm)
   MetaNetX MNXR28748

31. Stearoyl-lipoteichoic acsd synthesis n=24 linked glucose substituted
   Stearoyllipoteichoic acid (n=24), linked, unsubstituted + 24 UDPglucose <-> 24 H+ + Stearoyllipoteichoic acid (n=24), linked, glucose substituted + 24 UDP  (cytoplasm)
   MetaNetX MNXR80536

32. Stearoyl-lipoteichoic acid synthesis n=24 unlinked D-alanine substituted
   24 D-alanine + 24 ATP + Stearoyllipoteichoic acid (n=24), linked, unsubstituted -> 24 AMP + 24 H2O + 24 Diphosphate + Stearoyllipoteichoic acid (n=24), linked, D-alanine substituted  (cytoplasm)
   MetaNetX MNXR28775

33. stearoyl-lipoteichoic acid synthesis (n=24), linked, N-acetylglucosamine substituted, EC 2.7.8.-
   Stearoyllipoteichoic acid (n=24), linked, unsubstituted + 24 UDP-N-acetyl-alpha-D-glucosamine(2-) <-> 24 H+ + Stearoyllipoteichoic acid (n=24), linked, N-acetyl-D-glucosamine + 24 UDP  (cytoplasm)
   MetaNetX MNXR67456

34. Tetradecanoyl-CoA(myristoyl)-glycerol-3-phosphate O-acyltransferase
   Glycerol 3-phosphate + Tetradecanoyl-CoA (n-C14:0CoA) <-> 1-tetradecanoyl-sn-glycerol 3-phosphate + CoA  (cytoplasm)
   Genes: BUA79_RS00085 and BUA79_RS05105
   MetaNetX MNXR28660

35. DTDP-4-Dehydrorhamnose 3, 5-Epimerase, EC 5.1.3.13
   dTDP-4-dehydro-6-deoxy-alpha-D-glucose(2-) -> dTDP-4-dehydro-6-deoxy-L-mannose(2-)  (cytoplasm)
   Genes: BUA79_RS10235
   MetaNetX MNXR74752

36. anteisoheptadecanoyl-lipoteichoic acid synthesis (n=24), linked, unsubstituted, EC 2.7.8.12
   24 CDPglycerol + Diglucosyl-1,2 dianteisoheptadecanoylglycerol <-> Anteisoheptadecanoyllipoteichoic acid (n=24), linked, unsubstituted + 24 CMP + 24 H+  (cytoplasm)
   MetaNetX MNXR28750

37. Anteisoheptadecanoyl-lipoteichoic acid synthesis n=24 linked glucose substituted
   Anteisoheptadecanoyllipoteichoic acid (n=24), linked, unsubstituted + 24 UDPglucose <-> Anteisoheptadecanoyllipoteichoic acid (n=24), linked, glucose substituted + 24 H+ + 24 UDP  (cytoplasm)
   MetaNetX MNXR80538

38. Anteisoheptadecanoyl-lipoteichoic acid synthesis n=24 unlinked D-alanine substituted
   Anteisoheptadecanoyllipoteichoic acid (n=24), linked, unsubstituted + 24 D-alanine + 24 ATP -> Anteisoheptadecanoyllipoteichoic acid (n=24), linked, D-alanine substituted + 24 AMP + 24 H2O + 24 Diphosphate  (cytoplasm)
   MetaNetX MNXR28777

39. anteisoheptadecanoyl-lipoteichoic acid synthesis (n=24), linked, N-acetylglucosamine substituted, EC 2.7.8.-
   Anteisoheptadecanoyllipoteichoic acid (n=24), linked, unsubstituted + 24 UDP-N-acetyl-alpha-D-glucosamine(2-) <-> Anteisoheptadecanoyllipoteichoic acid (n=24), linked, N-acetyl-D-glucosamine + 24 H+ + 24 UDP  (cytoplasm)
   MetaNetX MNXR67458

40. UDP-N-acetylenolpyruvoylglucosamine reductase, EC 1.1.1.158
   H+ + NADPH + UDP-N-acetyl-3-O-(1-carboxyvinyl)-D-glucosamine -> NADP+ + UDP-N-acetylmuramate  (cytoplasm)
   Genes: BUA79_RS06980 or BUA79_RS10085
   MetaNetX MNXR55988

41. UDP-N-acetylmuramoyl-L-alanine synthetase, EC 6.3.2.8
   L-alanine + ATP + UDP-N-acetylmuramate -> ADP + H+ + phosphate + UDP-N-acetylmuramoyl-L-alanine  (cytoplasm)
   Genes: BUA79_RS02875
   MetaNetX MNXR55986

42. UDP-N-acetylmuramoyl-L-alanyl-D-glutamate synthetase, EC 6.3.2.9
   ATP + D-Glutamate + UDP-N-acetylmuramoyl-L-alanine -> ADP + H+ + phosphate + UDP-N-acetylmuramoyl-L-alanyl-D-glutamate  (cytoplasm)
   Genes: BUA79_RS06115
   MetaNetX MNXR5205

43. UDP-N-acetylmuramoyl-L-alanyl-D-glutamyl-meso-2,6-diaminopimelate synthetase, EC 6.3.2.13
   meso-2,6-Diaminoheptanedioate + ATP + UDP-N-acetylmuramoyl-L-alanyl-D-glutamate -> ADP + H+ + phosphate + UDP-N-acetylmuramoyl-L-alanyl-D-gamma-glutamyl-meso-2,6-diaminopimelate  (cytoplasm)
   Genes: BUA79_RS04905
   MetaNetX MNXR5186

44. UDP-N-acetylmuramoyl-L-alanyl-D-glutamyl-meso-2,6-diaminopimeloyl-D-alanyl-D-alanine synthetase, EC 6.3.2.15
   D-Alanyl-D-alanine + ATP + UDP-N-acetylmuramoyl-L-alanyl-D-gamma-glutamyl-meso-2,6-diaminopimelate -> ADP + H+ + phosphate + UDP-N-acetylmuramoyl-L-alanyl-D-glutamyl-meso-2,6-diaminopimeloyl-D-alanyl-D-alanine  (cytoplasm)
   MetaNetX MNXR5251

45. Undecaprenyl diphosphate synthase, EC 2.5.1.31
   Farnesyl diphosphate + 8 Isopentenyl diphosphate -> 8 Diphosphate + Undecaprenyl diphosphate  (cytoplasm)
   Genes: BUA79_RS00830
   MetaNetX MNXR55990

Genes: BUA79_RS06180, BUA79_RS07295, BUA79_RS00085, BUA79_RS05105, BUA79_RS06120, BUA79_RS02635, BUA79_RS10195, BUA79_RS01670, BUA79_RS10235, BUA79_RS10530, BUA79_RS10260, BUA79_RS04905, BUA79_RS09640, BUA79_RS06115, BUA79_RS02875, BUA79_RS06980, BUA79_RS10085, BUA79_RS04200, BUA79_RS04920, BUA79_RS00830

Subsystem: Cell wall biosynthesis